# Valine, leucine and isoleucine biosynthesis - Methylorubrum zatmanii
KEGG pathway mza00290
Organism: Methylorubrum zatmanii (Prokaryotes > Bacteria > Alphaproteobacteria > Methylorubrum)
Genes are placed on KEGG's reference pathway by orthology. The organism may not use every step.
Class: Metabolism > Amino acid metabolism

Valine/isoleucine biosynthesis, pyruvate => valine / 2-oxobutanoate => isoleucine (module M00019, complete in this genome)
Step 1: Pyruvate => (S)-2-Acetolactate. (S)-2-Acetolactate + CO2 <=> 2 Pyruvate (R00226, EC 2.2.1.6). Catalysed by acetolactate synthase I/II/III large subunit: B2G69_04975, B2G69_06645; acetolactate synthase I/III small subunit: B2G69_06655.
Step 2: (S)-2-Acetolactate <=> 3-Hydroxy-3-methyl-2-oxobutanoic acid (R05071, EC 1.1.1.86). Catalysed by ketol-acid reductoisomerase: B2G69_08685.
Step 3: 3-Hydroxy-3-methyl-2-oxobutanoic acid <=> (R)-2,3-Dihydroxy-3-methylbutanoate. (R)-2,3-Dihydroxy-3-methylbutanoate + NADP+ <=> 3-Hydroxy-3-methyl-2-oxobutanoic acid + NADPH + H+ (R04440, EC 1.1.1.86). Catalysed by ketol-acid reductoisomerase: B2G69_08685.
Alternative to steps 2-3: (S)-2-Acetolactate => (R)-2,3-Dihydroxy-3-methylbutanoate. (R)-2,3-Dihydroxy-3-methylbutanoate + NADP+ <=> (S)-2-Acetolactate + NADPH + H+ (R04439, EC 1.1.1.86). Catalysed by ketol-acid reductoisomerase: B2G69_08685.
Step 4: (R)-2,3-Dihydroxy-3-methylbutanoate => 3-Methyl-2-oxobutanoic acid. (R)-2,3-Dihydroxy-3-methylbutanoate <=> 3-Methyl-2-oxobutanoic acid + H2O (R04441, EC 4.2.1.9). Catalysed by dihydroxy-acid dehydratase: B2G69_17235, B2G69_20910.
Step 5: 3-Methyl-2-oxobutanoic acid => L-Valine. L-Valine + 2-Oxoglutarate <=> 3-Methyl-2-oxobutanoic acid + L-Glutamate (R01214, EC 2.6.1.42). Catalysed by branched-chain amino acid aminotransferase: B2G69_01415, B2G69_04985, B2G69_20370.
Step 6: New starting compound: 2-Oxobutanoate => (S)-2-Aceto-2-hydroxybutanoate. Pyruvate + 2-Oxobutanoate <=> (S)-2-Aceto-2-hydroxybutanoate + CO2 (R08648, EC 2.2.1.6). Catalysed by acetolactate synthase I/II/III large subunit: B2G69_04975, B2G69_06645; acetolactate synthase I/III small subunit: B2G69_06655.
Step 7: (S)-2-Aceto-2-hydroxybutanoate <=> (R)-3-Hydroxy-3-methyl-2-oxopentanoate (R05069, EC 1.1.1.86). Catalysed by ketol-acid reductoisomerase: B2G69_08685.
Step 8: (R)-3-Hydroxy-3-methyl-2-oxopentanoate <=> (R)-2,3-Dihydroxy-3-methylpentanoate. (R)-2,3-Dihydroxy-3-methylpentanoate + NADP+ <=> (R)-3-Hydroxy-3-methyl-2-oxopentanoate + NADPH + H+ (R05068, EC 1.1.1.86). Catalysed by ketol-acid reductoisomerase: B2G69_08685.
Step 9: (R)-2,3-Dihydroxy-3-methylpentanoate => (S)-3-Methyl-2-oxopentanoic acid. (R)-2,3-Dihydroxy-3-methylpentanoate <=> (S)-3-Methyl-2-oxopentanoic acid + H2O (R05070, EC 4.2.1.9). Catalysed by dihydroxy-acid dehydratase: B2G69_17235, B2G69_20910.
Step 10: (S)-3-Methyl-2-oxopentanoic acid => L-Isoleucine. L-Isoleucine + 2-Oxoglutarate <=> (S)-3-Methyl-2-oxopentanoic acid + L-Glutamate (R02199, EC 2.6.1.42). Catalysed by branched-chain amino acid aminotransferase: B2G69_01415, B2G69_04985, B2G69_20370.

Leucine biosynthesis, 2-oxoisovalerate => 2-oxoisocaproate (module M00432, complete in this genome)
Step 1: 3-Methyl-2-oxobutanoic acid + Acetyl-CoA => alpha-Isopropylmalate. alpha-Isopropylmalate + CoA <=> Acetyl-CoA + 3-Methyl-2-oxobutanoic acid + H2O (R01213, EC 2.3.3.13). Catalysed by 2-isopropylmalate synthase: B2G69_20905.
Step 2: alpha-Isopropylmalate <=> (2R,3S)-3-Isopropylmalate. alpha-Isopropylmalate <=> 2-Isopropylmaleate + H2O (R03968, EC 4.2.1.33). Catalysed by 3-isopropylmalate/(R)-2-methylmalate dehydratase large subunit: B2G69_03715; 3-isopropylmalate/(R)-2-methylmalate dehydratase small subunit: B2G69_08735. Then: (2R,3S)-3-Isopropylmalate <=> 2-Isopropylmaleate + H2O (R04001, EC 4.2.1.33). Catalysed by 3-isopropylmalate/(R)-2-methylmalate dehydratase large subunit: B2G69_03715; 3-isopropylmalate/(R)-2-methylmalate dehydratase small subunit: B2G69_08735.
Step 3: (2R,3S)-3-Isopropylmalate => 4-Methyl-2-oxopentanoate. (2R,3S)-3-Isopropylmalate + NAD+ <=> (2S)-2-Isopropyl-3-oxosuccinate + NADH + H+ (R04426, EC 1.1.1.85). Catalysed by 3-isopropylmalate dehydrogenase: B2G69_20055. Then: 4-Methyl-2-oxopentanoate + CO2 <=> (2S)-2-Isopropyl-3-oxosuccinate (R01652). Non-enzymatic.

Isoleucine biosynthesis, pyruvate => 2-oxobutanoate (module M00535, partly present)
Step 1: Pyruvate => (R)-2-Methylmalate. Reaction R07399. No gene is listed for this step.
Step 2: (R)-2-Methylmalate => 2-Methylmaleate. (R)-2-Methylmalate <=> 2-Methylmaleate + H2O (R03896, EC 4.2.1.35). Catalysed by 3-isopropylmalate/(R)-2-methylmalate dehydratase large subunit: B2G69_03715; 3-isopropylmalate/(R)-2-methylmalate dehydratase small subunit: B2G69_08735.
Step 3: 2-Methylmaleate => D-erythro-3-Methylmalate. 2-Methylmaleate + H2O <=> D-erythro-3-Methylmalate (R03898, EC 4.2.1.35). Catalysed by 3-isopropylmalate/(R)-2-methylmalate dehydratase large subunit: B2G69_03715; 3-isopropylmalate/(R)-2-methylmalate dehydratase small subunit: B2G69_08735.
Step 4: D-erythro-3-Methylmalate => 2-Oxobutanoate. 2-Oxobutanoate + CO2 + NADH + H+ <=> D-erythro-3-Methylmalate + NAD+ (R00994, EC 1.1.1.85). Catalysed by 3-isopropylmalate dehydrogenase: B2G69_20055.

Further reactions
L-Threonine => 2-Oxobutanoate. L-Threonine <=> 2-Oxobutanoate + Ammonia (R00996, EC 4.3.1.19). Catalysed by threonine dehydratase: B2G69_22720.
L-Leucine <=> 4-Methyl-2-oxopentanoate. L-Leucine + 2-Oxoglutarate <=> 4-Methyl-2-oxopentanoate + L-Glutamate (R01090, EC 2.6.1.42). Catalysed by branched-chain amino acid aminotransferase: B2G69_01415, B2G69_04985, B2G69_20370.

Compounds on the reference map, across all species
Pyruvate; Acetyl-CoA; 2-Oxobutanoate; L-Leucine; 3-Methyl-2-oxobutanoic acid; L-Valine; L-Threonine; 4-Methyl-2-oxopentanoate; L-Isoleucine; (S)-3-Methyl-2-oxopentanoic acid; 2-Methylmaleate; alpha-Isopropylmalate; (R)-2-Methylmalate; 2-Isopropylmaleate; 3-Hydroxy-3-methyl-2-oxobutanoic acid; (2S)-2-Isopropyl-3-oxosuccinate; (R)-2,3-Dihydroxy-3-methylbutanoate; (2R,3S)-3-Isopropylmalate; (S)-2-Aceto-2-hydroxybutanoate; (R)-2,3-Dihydroxy-3-methylpentanoate; (S)-2-Acetolactate; D-erythro-3-Methylmalate; (R)-3-Hydroxy-3-methyl-2-oxopentanoate

Modules complete in this genome
Valine/isoleucine biosynthesis, pyruvate => valine / 2-oxobutanoate => isoleucine (M00019)
Isoleucine biosynthesis, threonine => 2-oxobutanoate => isoleucine (M00570)
Leucine biosynthesis, 2-oxoisovalerate => 2-oxoisocaproate (M00432)

Related pathways
Glycine, serine and threonine metabolism; Valine, leucine and isoleucine degradation; Pyruvate metabolism
